MapMan bin: Protein biosynthesis > organelle machinery > plastidial ribosome > large ribosomal subunit proteome > component psRPL35
Species: Oropetium thomaeum
Database: MapMan bin assignment (PLAZA 5.0)
Identifier: 17.7.2.1.30
Parent bin: Protein biosynthesis > organelle machinery > plastidial ribosome > large ribosomal subunit proteome

Genes assigned to this bin (1):
- Ot_Chr2_g15760
